Protoheme degradation in Saimiri boliviensis boliviensis

Class: Porphyrin-containing compound metabolism. Proteins placed by automatic annotation (unreviewed entries).

Member: biliverdin reductase (EC 1.3.1.24). Genes: ENSSBOG00000030897.1 (A0A2K6UB88)
  (4Z,15Z)-bilirubin IXalpha + NADP(+) = biliverdin IXalpha + NADPH + H(+) [RHEA:15793]
  (4Z,15Z)-bilirubin IXalpha + NAD(+) = biliverdin IXalpha + NADH + H(+) [RHEA:15797]
Member: biliverdin reductase (EC 1.3.1.24). Genes: ENSSBOG00000030897.1 (A0A2K6UB67)
  (4Z,15Z)-bilirubin IXalpha + NAD(+) = biliverdin IXalpha + NADH + H(+) [RHEA:15797]
  (4Z,15Z)-bilirubin IXalpha + NADP(+) = biliverdin IXalpha + NADPH + H(+) [RHEA:15793]
